Mycoplasma capricolum subsp. capricolum 8086-1
==============================================

Carbohydrate-active enzymes of this genome, by CAZy family (locus or protein name [GenBank protein]).
Taxonomy ID: 40479
Lineage: cellular organisms; Bacteria; Bacillati; Mycoplasmatota; Mollicutes; Mycoplasmatales; Mycoplasmataceae; Mycoplasma; Mycoplasma mycoides group; Mycoplasma capricolum
Glycoside Hydrolases (GH) in 5 proteins; GlycosylTransferases (GT) in 2 proteins; Carbohydrate Esterases (CE) in 1 proteins; Carbohydrate-Binding Modules (CBM) in 2 proteins

GH13 (1): V2P69_01240 [XWT76463.1]
GH31 (1): V2P69_01110 [XWT76437.1]
GH65 (1): V2P69_01235 [XWT76462.1]
GT2 (1): V2P69_00460 [XWT76312.1]
GTnc (1): V2P69_03710 [XWT76056.1]
CE9 (1): V2P69_02285 (NagA) [XWT75790.1]
CBM34+GH13 (2): V2P69_01205 [XWT76456.1]; V2P69_01200 [XWT76455.1]